DTMP biosynthesis via salvage pathway in Ruegeria marina

Class: Pyrimidine metabolism. Proteins placed by automatic annotation (unreviewed entries).

Sub-pathway: dTMP from thymine
Step 1 of 2: thymidine phosphorylase (EC 2.4.2.4); pyrimidine-nucleoside phosphorylase (EC 2.4.2.2). Genes: deoA (SAMN04488239_102179, A0A1G6L8N2)
  thymidine + phosphate = 2-deoxy-alpha-D-ribose 1-phosphate + thymine [RHEA:16037]
